Path2Models BMID000000140318: genome-scale metabolic model of Brachyspira intermedia (strain ATCC 51140 / PWS/A)
Generated automatically from KEGG and MetaCyc with the SuBliMinaL Toolbox for the Path2Models project (PMID 24180668). The file also holds 804 placeholder transport steps without genes, one for each metabolite, which are not listed.

The model has 715 reactions, 1550 metabolites and 432 genes. Metabolites by compartment: intracellular 759, extracellular 758, biomass 33.
The model assigns no subsystems; reactions are grouped by the KEGG pathway of their KEGG reaction, so a group may be only a fragment of its pathway. Arrows are two-way because the pipeline did not curate directions.

Subsystems (reactions, genes):
- Purine metabolism: 76, 47
- Pyrimidine metabolism: 44, 38
- Amino sugar and nucleotide sugar metabolism: 38, 38
- Glycolysis / Gluconeogenesis: 34, 26
- Pyruvate metabolism: 31, 28
- Cysteine and methionine metabolism: 28, 22
- Fatty acid biosynthesis: 27, 10
- Arginine and proline metabolism: 27, 20
- Aminoacyl-tRNA biosynthesis: 24, 25
- Phenylalanine, tyrosine and tryptophan biosynthesis: 23, 15
- Valine, leucine and isoleucine biosynthesis: 23, 10
- Methane metabolism: 21, 18
- Galactose metabolism: 21, 10
- Citrate cycle (TCA cycle): 21, 18
- Fructose and mannose metabolism: 20, 20
- Carbon fixation pathways in prokaryotes: 20, 28
- One carbon pool by folate: 20, 11
- Pentose phosphate pathway: 19, 15
- Starch and sucrose metabolism: 19, 16
- Carbon fixation in photosynthetic organisms: 18, 15
- Glycine, serine and threonine metabolism: 18, 16
- Alanine, aspartate and glutamate metabolism: 18, 17
- Pantothenate and CoA biosynthesis: 18, 14
- Terpenoid backbone biosynthesis: 16, 12
- Lysine biosynthesis: 16, 14
- Reactions with no subsystem: 16, 23
- Lipopolysaccharide biosynthesis: 15, 12
- Peptidoglycan biosynthesis: 14, 11
- Glyoxylate and dicarboxylate metabolism: 13, 13
- Nicotinate and nicotinamide metabolism: 12, 8
- Histidine metabolism: 11, 13
- Folate biosynthesis: 11, 5
- Biotin metabolism: 11, 10
- Pentose and glucuronate interconversions: 10, 10
- Propanoate metabolism: 10, 13
- Glycerolipid metabolism: 10, 9
- Selenocompound metabolism: 10, 11
- Porphyrin and chlorophyll metabolism: 10, 8
- Glycerophospholipid metabolism: 9, 8
- Thiamine metabolism: 9, 8
- Riboflavin metabolism: 9, 5
- Butanoate metabolism: 8, 9
- Valine, leucine and isoleucine degradation: 8, 9
- Cyanoamino acid metabolism: 8, 3
- Nitrogen metabolism: 7, 6
- Glutathione metabolism: 7, 6
- Vitamin B6 metabolism: 7, 2
- D-Glutamine and D-glutamate metabolism: 6, 8
- Phenylalanine metabolism: 6, 6
- Streptomycin biosynthesis: 6, 8
- Biosynthesis of unsaturated fatty acids: 5, 6
- Fatty acid degradation: 5, 6
- Benzoate degradation: 5, 6
- Tryptophan metabolism: 5, 6
- Inositol phosphate metabolism: 4, 2
- Lysine degradation: 4, 5
- C5-Branched dibasic acid metabolism: 4, 6
- Taurine and hypotaurine metabolism: 4, 7
- Phosphonate and phosphinate metabolism: 4, 4
- Polyketide sugar unit biosynthesis: 4, 6
- beta-Alanine metabolism: 3, 3
- Ubiquinone and other terpenoid-quinone biosynthesis: 3, 5
- Tyrosine metabolism: 3, 4
- Xylene degradation: 3, 2
- Arachidonic acid metabolism: 3, 3
- Aminobenzoate degradation: 3, 3
- Glucosinolate biosynthesis: 3, 1
- Ascorbate and aldarate metabolism: 2, 4
- Fatty acid elongation: 2, 4
- Sulfur metabolism: 2, 2
- Novobiocin biosynthesis: 2, 5
- Isoquinoline alkaloid biosynthesis: 2, 4
- Tropane, piperidine and pyridine alkaloid biosynthesis: 2, 4
- D-Alanine metabolism: 2, 2
- Sphingolipid metabolism: 2, 2
- Atrazine degradation: 2, 1
- Steroid biosynthesis: 2, 1
- Sesquiterpenoid and triterpenoid biosynthesis: 2, 1
- Synthesis and degradation of ketone bodies: 1, 2
- Dioxin degradation: 1, 1
- Caprolactam degradation: 1, 1
- Butirosin and neomycin biosynthesis: 1, 1
- Biosynthesis of vancomycin group antibiotics: 1, 3
- Nitrotoluene degradation: 1, 3
- Carotenoid biosynthesis: 1, 1
- Zeatin biosynthesis: 1, 1
- N-Glycan biosynthesis: 1, 2
- Glycosaminoglycan degradation: 1, 1
- Phenylpropanoid biosynthesis: 1, 1
- Biosynthesis of ansamycins: 1, 2
- Styrene degradation: 1, 1

Biomass reaction BIOMASS_REACTION: glycine + L-tyrosine zwitterion + L-aspartate(1-) + L-lysinium(1+) + L-threonine zwitterion + L-isoleucine zwitterion + L-leucine zwitterion + L-valine zwitterion + L-argininium(1+) + L-asparagine zwitterion + glutamate(1-) + L-glutamine zwitterion + L-proline + L-histidine zwitterion + L-alanine zwitterion + L-serine + L-cysteine zwitterion + L-methionine zwitterion + L-phenylalanine + L-tryptophan zwitterion + AMP + GMP(3-) + CMP + UMP(2-) + dAMP + dGMP(2-) + dCMP(2-) + dTMP + glycogen + ATP => ADP + phosphate + biomass